# Vesicle trafficking > endocytic trafficking > endocytic recycling > regulatory protein (EHD)

Organism: Oropetium thomaeum
Source: MapMan bin assignment (PLAZA 5.0)

Genes assigned to this bin (3):
- Ot_Chr6_gn37122
- Ot_Chr2_g16205
- Ot_Chr1_g14386

Identifier: 22.4.4.1
Parent bin: Vesicle trafficking > endocytic trafficking > endocytic recycling
